Fatty acid biosynthesis - Brevibacillus brevis
KEGG pathway bbe00061
Organism: Brevibacillus brevis (Prokaryotes > Bacteria > Bacilli > Brevibacillus)
Genes are placed on KEGG's reference pathway by orthology. The organism may not use every step.
Class: Metabolism > Lipid metabolism

[Fatty acid biosynthesis, elongation (module M00083, complete in this genome)]
1) Acetyl-[acyl-carrier protein] + Malonyl-[acyl-carrier protein] => Acetoacetyl-[acp]. Acetyl-[acyl-carrier protein] + Malonyl-[acyl-carrier protein] <=> Acetoacetyl-[acp] + CO2 + Acyl-carrier protein (R04355, EC 2.3.1.179). Catalysed by 3-oxoacyl-[acyl-carrier-protein] synthase II: fabF (BBR47_36230), fabF (BBR47_43790).
2) Acetoacetyl-[acp] <=> (3R)-3-Hydroxybutanoyl-[acyl-carrier protein]. (3R)-3-Hydroxybutanoyl-[acyl-carrier protein] + NADP+ <=> Acetoacetyl-[acp] + NADPH + H+ (R04533, EC 1.1.1.100). Catalysed by 3-oxoacyl-[acyl-carrier protein] reductase: BBR47_11710, BBR47_25270, BBR47_30550, BBR47_34040, fabG (BBR47_36250), BBR47_39540, BBR47_56470, BBR47_56790.
3) (3R)-3-Hydroxybutanoyl-[acyl-carrier protein] <=> But-2-enoyl-[acyl-carrier protein]. (3R)-3-Hydroxybutanoyl-[acyl-carrier protein] <=> But-2-enoyl-[acyl-carrier protein] + H2O (R04428, EC 4.2.1.59). Catalysed by 3-hydroxyacyl-[acyl-carrier-protein] dehydratase: fabZ (BBR47_54220).
4) But-2-enoyl-[acyl-carrier protein] <=> Butyryl-[acp]. Butyryl-[acp] + NAD+ <=> But-2-enoyl-[acyl-carrier protein] + NADH + H+ (R04429, EC 1.3.1.9). Catalysed by enoyl-[acyl-carrier protein] reductase I: fabI (BBR47_40230). Alternatively: Butyryl-[acp] + NADP+ <=> But-2-enoyl-[acyl-carrier protein] + NADPH + H+ (R04430, EC 1.3.1.10, 1.3.1.104). Catalysed by enoyl-[acyl-carrier protein] reductase I: fabI; enoyl-[acyl-carrier protein] reductase III: fabL (BBR47_10320).
5) Butyryl-[acp] + Malonyl-[acyl-carrier protein] => 3-Oxohexanoyl-[acp]. Butyryl-[acp] + Malonyl-[acyl-carrier protein] <=> 3-Oxohexanoyl-[acp] + CO2 + Acyl-carrier protein (R04952, EC 2.3.1.179). Catalysed by 3-oxoacyl-[acyl-carrier-protein] synthase II: fabF.
6) 3-Oxohexanoyl-[acp] <=> (3R)-3-Hydroxyhexanoyl-[acyl-carrier protein]. (3R)-3-Hydroxyhexanoyl-[acyl-carrier protein] + NADP+ <=> 3-Oxohexanoyl-[acp] + NADPH + H+ (R04953, EC 1.1.1.100). Catalysed by 3-oxoacyl-[acyl-carrier protein] reductase: BBR47_11710, BBR47_25270, BBR47_30550, BBR47_34040, fabG, BBR47_39540, BBR47_56470, BBR47_56790.
7) (3R)-3-Hydroxyhexanoyl-[acyl-carrier protein] <=> trans-Hex-2-enoyl-[acp]. (3R)-3-Hydroxyhexanoyl-[acyl-carrier protein] <=> trans-Hex-2-enoyl-[acp] + H2O (R04954, EC 4.2.1.59). Catalysed by 3-hydroxyacyl-[acyl-carrier-protein] dehydratase: fabZ.
8) trans-Hex-2-enoyl-[acp] <=> Hexanoyl-[acp]. Hexanoyl-[acp] + NAD+ <=> trans-Hex-2-enoyl-[acp] + NADH + H+ (R04955, EC 1.3.1.9). Catalysed by enoyl-[acyl-carrier protein] reductase I: fabI. Alternatively: Hexanoyl-[acp] + NADP+ <=> trans-Hex-2-enoyl-[acp] + NADPH + H+ (R04956, EC 1.3.1.10, 1.3.1.104). Catalysed by enoyl-[acyl-carrier protein] reductase I: fabI; enoyl-[acyl-carrier protein] reductase III: fabL.
9) Hexanoyl-[acp] + Malonyl-[acyl-carrier protein] => 3-Oxooctanoyl-[acp]. Hexanoyl-[acp] + Malonyl-[acyl-carrier protein] <=> 3-Oxooctanoyl-[acp] + CO2 + Acyl-carrier protein (R04957, EC 2.3.1.179). Catalysed by 3-oxoacyl-[acyl-carrier-protein] synthase II: fabF.
10) 3-Oxooctanoyl-[acp] <=> (3R)-3-Hydroxyoctanoyl-[acyl-carrier protein]. (3R)-3-Hydroxyoctanoyl-[acyl-carrier protein] + NADP+ <=> 3-Oxooctanoyl-[acp] + NADPH + H+ (R04536, EC 1.1.1.100). Catalysed by 3-oxoacyl-[acyl-carrier protein] reductase: BBR47_11710, BBR47_25270, BBR47_30550, BBR47_34040, fabG, BBR47_39540, BBR47_56470, BBR47_56790.
11) (3R)-3-Hydroxyoctanoyl-[acyl-carrier protein] <=> trans-Oct-2-enoyl-[acp]. (3R)-3-Hydroxyoctanoyl-[acyl-carrier protein] <=> trans-Oct-2-enoyl-[acp] + H2O (R04537, EC 4.2.1.59). Catalysed by 3-hydroxyacyl-[acyl-carrier-protein] dehydratase: fabZ.
12) trans-Oct-2-enoyl-[acp] <=> Octanoyl-[acp]. Octanoyl-[acp] + NAD+ <=> trans-Oct-2-enoyl-[acp] + NADH + H+ (R04958, EC 1.3.1.9). Catalysed by enoyl-[acyl-carrier protein] reductase I: fabI. Alternatively: Octanoyl-[acp] + NADP+ <=> trans-Oct-2-enoyl-[acp] + NADPH + H+ (R04959, EC 1.3.1.10, 1.3.1.104). Catalysed by enoyl-[acyl-carrier protein] reductase I: fabI; enoyl-[acyl-carrier protein] reductase III: fabL.
13) Octanoyl-[acp] + Malonyl-[acyl-carrier protein] => 3-Oxodecanoyl-[acp]. Octanoyl-[acp] + Malonyl-[acyl-carrier protein] <=> 3-Oxodecanoyl-[acp] + CO2 + Acyl-carrier protein (R04960, EC 2.3.1.179). Catalysed by 3-oxoacyl-[acyl-carrier-protein] synthase II: fabF.
14) 3-Oxodecanoyl-[acp] <=> (3R)-3-Hydroxydecanoyl-[acyl-carrier protein]. (3R)-3-Hydroxydecanoyl-[acyl-carrier protein] + NADP+ <=> 3-Oxodecanoyl-[acp] + NADPH (R04534, EC 1.1.1.100). Catalysed by 3-oxoacyl-[acyl-carrier protein] reductase: BBR47_11710, BBR47_25270, BBR47_30550, BBR47_34040, fabG, BBR47_39540, BBR47_56470, BBR47_56790.
15) (3R)-3-Hydroxydecanoyl-[acyl-carrier protein] <=> trans-Dec-2-enoyl-[acp]. (3R)-3-Hydroxydecanoyl-[acyl-carrier protein] <=> trans-Dec-2-enoyl-[acp] + H2O (R04535, EC 4.2.1.59). Catalysed by 3-hydroxyacyl-[acyl-carrier-protein] dehydratase: fabZ.
16) trans-Dec-2-enoyl-[acp] <=> Decanoyl-[acp]. Decanoyl-[acp] + NAD+ <=> trans-Dec-2-enoyl-[acp] + NADH + H+ (R04961, EC 1.3.1.9). Catalysed by enoyl-[acyl-carrier protein] reductase I: fabI. Alternatively: Decanoyl-[acp] + NADP+ <=> trans-Dec-2-enoyl-[acp] + NADPH + H+ (R04962, EC 1.3.1.10, 1.3.1.104). Catalysed by enoyl-[acyl-carrier protein] reductase I: fabI; enoyl-[acyl-carrier protein] reductase III: fabL.
17) Decanoyl-[acp] + Malonyl-[acyl-carrier protein] => 3-Oxododecanoyl-[acp]. Decanoyl-[acp] + Malonyl-[acyl-carrier protein] <=> 3-Oxododecanoyl-[acp] + CO2 + Acyl-carrier protein (R04963, EC 2.3.1.179). Catalysed by 3-oxoacyl-[acyl-carrier-protein] synthase II: fabF.
18) 3-Oxododecanoyl-[acp] <=> (3R)-3-Hydroxydodecanoyl-[acyl-carrier protein]. (3R)-3-Hydroxydodecanoyl-[acyl-carrier protein] + NADP+ <=> 3-Oxododecanoyl-[acp] + NADPH + H+ (R04964, EC 1.1.1.100). Catalysed by 3-oxoacyl-[acyl-carrier protein] reductase: BBR47_11710, BBR47_25270, BBR47_30550, BBR47_34040, fabG, BBR47_39540, BBR47_56470, BBR47_56790.
19) (3R)-3-Hydroxydodecanoyl-[acyl-carrier protein] <=> trans-Dodec-2-enoyl-[acp]. (3R)-3-Hydroxydodecanoyl-[acyl-carrier protein] <=> trans-Dodec-2-enoyl-[acp] + H2O (R04965, EC 4.2.1.59). Catalysed by 3-hydroxyacyl-[acyl-carrier-protein] dehydratase: fabZ.
20) trans-Dodec-2-enoyl-[acp] <=> Dodecanoyl-[acyl-carrier protein]. Dodecanoyl-[acyl-carrier protein] + NAD+ <=> trans-Dodec-2-enoyl-[acp] + NADH + H+ (R04724, EC 1.3.1.9). Catalysed by enoyl-[acyl-carrier protein] reductase I: fabI. Alternatively: Dodecanoyl-[acyl-carrier protein] + NADP+ <=> trans-Dodec-2-enoyl-[acp] + NADPH + H+ (R04725, EC 1.3.1.10, 1.3.1.104). Catalysed by enoyl-[acyl-carrier protein] reductase I: fabI; enoyl-[acyl-carrier protein] reductase III: fabL.
21) Dodecanoyl-[acyl-carrier protein] + Malonyl-[acyl-carrier protein] => 3-Oxotetradecanoyl-[acp]. Dodecanoyl-[acyl-carrier protein] + Malonyl-[acyl-carrier protein] <=> 3-Oxotetradecanoyl-[acp] + CO2 + Acyl-carrier protein (R04726, EC 2.3.1.179). Catalysed by 3-oxoacyl-[acyl-carrier-protein] synthase II: fabF.
22) 3-Oxotetradecanoyl-[acp] <=> (3R)-3-Hydroxytetradecanoyl-[acyl-carrier protein]. (3R)-3-Hydroxytetradecanoyl-[acyl-carrier protein] + NADP+ <=> 3-Oxotetradecanoyl-[acp] + NADPH + H+ (R04566, EC 1.1.1.100). Catalysed by 3-oxoacyl-[acyl-carrier protein] reductase: BBR47_11710, BBR47_25270, BBR47_30550, BBR47_34040, fabG, BBR47_39540, BBR47_56470, BBR47_56790.
23) (3R)-3-Hydroxytetradecanoyl-[acyl-carrier protein] <=> trans-Tetradec-2-enoyl-[acp]. (3R)-3-Hydroxytetradecanoyl-[acyl-carrier protein] <=> trans-Tetradec-2-enoyl-[acp] + H2O (R04568, EC 4.2.1.59). Catalysed by 3-hydroxyacyl-[acyl-carrier-protein] dehydratase: fabZ.
24) trans-Tetradec-2-enoyl-[acp] <=> Tetradecanoyl-[acp]. Tetradecanoyl-[acp] + NAD+ <=> trans-Tetradec-2-enoyl-[acp] + NADH + H+ (R04966, EC 1.3.1.9). Catalysed by enoyl-[acyl-carrier protein] reductase I: fabI. Alternatively: Tetradecanoyl-[acp] + NADP+ <=> trans-Tetradec-2-enoyl-[acp] + NADPH + H+ (R04967, EC 1.3.1.10, 1.3.1.104). Catalysed by enoyl-[acyl-carrier protein] reductase I: fabI; enoyl-[acyl-carrier protein] reductase III: fabL.
25) Tetradecanoyl-[acp] + Malonyl-[acyl-carrier protein] => 3-Oxohexadecanoyl-[acp]. Tetradecanoyl-[acp] + Malonyl-[acyl-carrier protein] <=> 3-Oxohexadecanoyl-[acp] + CO2 + Acyl-carrier protein (R04968, EC 2.3.1.179). Catalysed by 3-oxoacyl-[acyl-carrier-protein] synthase II: fabF.
26) 3-Oxohexadecanoyl-[acp] <=> (3R)-3-Hydroxypalmitoyl-[acyl-carrier protein]. (3R)-3-Hydroxypalmitoyl-[acyl-carrier protein] + NADP+ <=> 3-Oxohexadecanoyl-[acp] + NADPH + H+ (R04543, EC 1.1.1.100). Catalysed by 3-oxoacyl-[acyl-carrier protein] reductase: BBR47_11710, BBR47_25270, BBR47_30550, BBR47_34040, fabG, BBR47_39540, BBR47_56470, BBR47_56790.
27) (3R)-3-Hydroxypalmitoyl-[acyl-carrier protein] <=> trans-Hexadec-2-enoyl-[acp]. (3R)-3-Hydroxypalmitoyl-[acyl-carrier protein] <=> trans-Hexadec-2-enoyl-[acp] + H2O (R04544, EC 4.2.1.59). Catalysed by 3-hydroxyacyl-[acyl-carrier-protein] dehydratase: fabZ.
28) trans-Hexadec-2-enoyl-[acp] <=> Hexadecanoyl-[acp]. Hexadecanoyl-[acp] + NAD+ <=> trans-Hexadec-2-enoyl-[acp] + NADH + H+ (R04969, EC 1.3.1.9). Catalysed by enoyl-[acyl-carrier protein] reductase I: fabI. Alternatively: Hexadecanoyl-[acp] + NADP+ <=> trans-Hexadec-2-enoyl-[acp] + NADPH + H+ (R04970, EC 1.3.1.10, 1.3.1.104). Catalysed by enoyl-[acyl-carrier protein] reductase I: fabI; enoyl-[acyl-carrier protein] reductase III: fabL.

[Fatty acid biosynthesis, initiation (module M00082, complete in this genome)]
1) Acetyl-CoA <=> Malonyl-CoA. ATP + Acetyl-CoA + HCO3- <=> ADP + Orthophosphate + Malonyl-CoA (R00742, EC 6.4.1.2). Catalysed by acetyl-CoA carboxylase, biotin carboxylase subunit: accC (BBR47_23310), BBR47_26920, yngH (BBR47_38590); acetyl-CoA carboxylase carboxyl transferase subunit alpha: accA (BBR47_13820), BBR47_31840; acetyl-CoA carboxylase carboxyl transferase subunit beta: accD (BBR47_13810); acetyl-CoA carboxylase biotin carboxyl carrier protein: accB (BBR47_23300), BBR47_26860, BBR47_26910, BBR47_38580.
2) Malonyl-CoA => Malonyl-[acyl-carrier protein]. Malonyl-CoA + Acyl-carrier protein <=> CoA + Malonyl-[acyl-carrier protein] (R01626, EC 2.3.1.39). Catalysed by [acyl-carrier-protein] S-malonyltransferase: BBR47_31940, fabD (BBR47_36260).
3) From the substrate of step 1: Acetyl-CoA => Acetyl-[acyl-carrier protein]. Reaction R01624. No gene is listed for this step.
4) Acetyl-[acyl-carrier protein] + Malonyl-[acyl-carrier protein] => Acetoacetyl-[acp]. Reaction R04355 (fabF), as in step 1 of module M00083.
Alternative to steps 3-4: Acetyl-CoA + Malonyl-[acyl-carrier protein] => Acetoacetyl-[acp]. Acetyl-CoA + Malonyl-[acyl-carrier protein] <=> Acetoacetyl-[acp] + CoA + CO2 (R10707, EC 2.3.1.180). Catalysed by 3-oxoacyl-[acyl-carrier-protein] synthase III: fabHB (BBR47_18270), BBR47_25830, fabHA (BBR47_36270), BBR47_46770.

[Further reactions]
Hexadecanoic acid => Palmitoyl-CoA. ATP + Hexadecanoic acid + CoA <=> AMP + Palmitoyl-CoA + Diphosphate (R01280, EC 6.2.1.3). Catalysed by long-chain-fatty-acid---CoA ligase: lcfA (BBR47_16670), lcfB (BBR47_31270).
Acyl-[acyl-carrier protein] + Malonyl-[acyl-carrier protein] => 3-Oxoacyl-[acyl-carrier protein]. Acyl-[acyl-carrier protein] + Malonyl-[acyl-carrier protein] <=> 3-Oxoacyl-[acyl-carrier protein] + CO2 + Acyl-carrier protein (R02768, EC 2.3.1.179). Catalysed by 3-oxoacyl-[acyl-carrier-protein] synthase II: fabF.
3-Oxoacyl-[acyl-carrier protein] <=> (3R)-3-Hydroxyacyl-[acyl-carrier protein]. (3R)-3-Hydroxyacyl-[acyl-carrier protein] + NADP+ <=> 3-Oxoacyl-[acyl-carrier protein] + NADPH + H+ (R02767, EC 1.1.1.100). Catalysed by 3-oxoacyl-[acyl-carrier protein] reductase: BBR47_11710, BBR47_25270, BBR47_30550, BBR47_34040, fabG, BBR47_39540, BBR47_56470, BBR47_56790.
(3R)-3-Hydroxyacyl-[acyl-carrier protein] <=> trans-2,3-Dehydroacyl-[acyl-carrier protein]. (3R)-3-Hydroxyacyl-[acyl-carrier protein] <=> trans-2,3-Dehydroacyl-[acyl-carrier protein] + H2O (R10208, EC 4.2.1.59). Catalysed by 3-hydroxyacyl-[acyl-carrier-protein] dehydratase: fabZ.
trans-2,3-Dehydroacyl-[acyl-carrier protein] <=> Acyl-[acyl-carrier protein]. Acyl-[acyl-carrier protein] + NAD+ <=> trans-2,3-Dehydroacyl-[acyl-carrier protein] + NADH + H+ (R01403, EC 1.3.1.9). Catalysed by enoyl-[acyl-carrier protein] reductase I: fabI.
trans-2,3-Dehydroacyl-[acyl-carrier protein] <=> Acyl-[acyl-carrier protein]. Acyl-[acyl-carrier protein] + NADP+ <=> trans-2,3-Dehydroacyl-[acyl-carrier protein] + NADPH + H+ (R01404, EC 1.3.1.10, 1.3.1.104). Catalysed by enoyl-[acyl-carrier protein] reductase I: fabI; enoyl-[acyl-carrier protein] reductase III: fabL.
Hexadecanoyl-[acp] + Malonyl-[acyl-carrier protein] => 3-Oxostearoyl-[acp]. Hexadecanoyl-[acp] + Malonyl-[acyl-carrier protein] <=> 3-Oxostearoyl-[acp] + Acyl-carrier protein + CO2 (R07762, EC 2.3.1.179). Catalysed by 3-oxoacyl-[acyl-carrier-protein] synthase II: fabF.
3-Oxostearoyl-[acp] <=> (3R)-3-Hydroxyoctadecanoyl-[acyl-carrier protein]. 3-Oxostearoyl-[acp] + NADPH + H+ <=> (3R)-3-Hydroxyoctadecanoyl-[acyl-carrier protein] + NADP+ (R07763, EC 1.1.1.100). Catalysed by 3-oxoacyl-[acyl-carrier protein] reductase: BBR47_11710, BBR47_25270, BBR47_30550, BBR47_34040, fabG, BBR47_39540, BBR47_56470, BBR47_56790.
(3R)-3-Hydroxyoctadecanoyl-[acyl-carrier protein] <=> (2E)-Octadecenoyl-[acp]. (3R)-3-Hydroxyoctadecanoyl-[acyl-carrier protein] <=> (2E)-Octadecenoyl-[acp] + H2O (R07764, EC 2.3.1.-, 4.2.1.-). Catalysed by 3-hydroxyacyl-[acyl-carrier-protein] dehydratase: fabZ.
(2E)-Octadecenoyl-[acp] <=> Octadecanoyl-[acyl-carrier protein]. (2E)-Octadecenoyl-[acp] + NADH + H+ <=> Octadecanoyl-[acyl-carrier protein] + NAD+ (R07765, EC 1.3.1.9). Catalysed by enoyl-[acyl-carrier protein] reductase I: fabI.
Long-chain fatty acid => Long-chain acyl-CoA. ATP + Long-chain fatty acid + CoA <=> AMP + Diphosphate + Long-chain acyl-CoA (R00390, EC 6.2.1.3). Catalysed by long-chain-fatty-acid---CoA ligase: lcfA, lcfB.

[Other genes on the map]
acpA (BBR47_36240): acyl carrier protein [K02078]

[Modules complete in this genome]
beta-Oxidation, acyl-CoA synthesis (M00086)
Fatty acid biosynthesis, initiation (M00082)
Fatty acid biosynthesis, elongation (M00083)
